Clusters of the STRING functional association network
Organism: Pimelobacter simplex

Mostly uncharacterized, incl. 3-hydroxyisobutyrate dehydrogenase-related, and PaaX-like protein: AIY16268.2 (Transcriptional regulator, TetR family); AIY16270.1 (Short chain dehydrogenase); AIY19723.2 (Cytochrome P450 51); AIY19724.2 (Ferredoxin); AJR18139.1 (Hypothetical protein); AIY16272.1 (3-oxoacyl-[acyl-carrier protein] reductase); AIY16273.1 (3-hydroxyisobutyrate dehydrogenase); AIY16274.1 (4-carboxymuconolactone decarboxylase); AIY16545.1 (Phosphotransferase); AIY19766.2 (Hypothetical protein); AIY17407.1 (Putative transmembrane protein); AIY19163.1 (Transcriptional regulator, TetR family); AIY19164.1 (Glyoxalase family protein); AIY19384.1 (Phenylacetic acid degradation operon negative regulatory protein PaaX)
Mixed, incl. 4Fe-4S single cluster domain, and Cytochrome P450, conserved site: AIY16268.2 (Transcriptional regulator, TetR family); AIY16270.1 (Short chain dehydrogenase); AIY19723.2 (Cytochrome P450 51); AIY19724.2 (Ferredoxin); AJR18139.1 (Hypothetical protein)
Mixed, incl. PaaX-like protein, and P-aminobenzoate N-oxygenase AurF: AIY16545.1 (Phosphotransferase); AIY19766.2 (Hypothetical protein); AIY17407.1 (Putative transmembrane protein); AIY19163.1 (Transcriptional regulator, TetR family); AIY19164.1 (Glyoxalase family protein); AIY19384.1 (Phenylacetic acid degradation operon negative regulatory protein PaaX)
Mixed, incl. 50S ribosomal protein L30e-like, and 2,4-diaminopentanoate dehydrogenase, C-terminal domain: AIY19828.2 (Cholesterol oxidase); AIY17446.1 (Putative rRNA methylase); AJR18400.1 (Hypothetical protein); AIY17447.2 (Dihydrodipicolinate reductase); AIY17448.1 (Carboxymuconolactone decarboxylase)
Mixed, incl. Beta-lactamase activity, and ABC transporter, ferric cation import, FbpC: AIY16011.1 (Hypothetical protein); AIY16012.1 (Diacylglycerol kinase); hdhA (7-alpha-hydroxysteroid dehydrogenase); AIY16014.2 (Beta-lactamase); tbpA (Thiamin ABC transporter, substrate-binding component); AIY16015.1 (Thiamin ABC transporter, transmembrane component); AIY16016.1 (ABC transporter ATP-binding protein); AIY16017.1 (Phosphoesterase, PA-phosphatase related)
Mixed, incl. PaaX-like protein C-terminal domain, and Cation efflux family: AIY17408.1 (Putative membrane transport protein); AIY17409.1 (Phenylacetic acid degradation operon negative regulatory protein paaX); AIY17410.1 (Short-chain dehydrogenase/reductase SDR); AIY19906.2 (Hypothetical protein); AIY17414.2 (Hypothetical protein)
Mixed, incl. Flavin monooxygenase-like, and ER-bound oxygenase mpaB/mpaB/Rubber oxygenase, catalytic domain: AJR18350.1 (Hypothetical protein); AJR18351.1 (Transcriptional regulator, TetR family); AIY17171.1 (Hypothetical protein); AIY17321.1 (Transcriptional regulator, TetR family); AIY17322.1 (Short chain dehydrogenase); pcaC (Hypothetical protein); AIY17948.1 (Transcriptional regulator, TetR family); AIY19980.2 (Hypothetical protein); AIY18530.1 (D-aminoacylase); AIY18531.1 (Long-chain fatty-acid-CoA ligase, Mycobacterial subgroup FadD17); AIY18532.2 (Hydrolase of the alpha/beta superfamily); AIY20075.2 (Transcriptional repressor EthR, TetR family); AJR18645.1 (Cyclohexanone monooxygenase); AIY19315.1 (Hypothetical protein); AIY19316.1 (Transcriptional regulator); AIY20187.3 (FAD-containing monooxygenase EthA)
Mixed, incl. Flavin monooxygenase-like, and Rubber oxygenase Lcp-like: AJR18350.1 (Hypothetical protein); AJR18351.1 (Transcriptional regulator, TetR family); AIY17171.1 (Hypothetical protein); AIY18530.1 (D-aminoacylase); AIY18531.1 (Long-chain fatty-acid-CoA ligase, Mycobacterial subgroup FadD17); AIY18532.2 (Hydrolase of the alpha/beta superfamily); AIY20075.2 (Transcriptional repressor EthR, TetR family); AJR18645.1 (Cyclohexanone monooxygenase); AIY19315.1 (Hypothetical protein); AIY19316.1 (Transcriptional regulator); AIY20187.3 (FAD-containing monooxygenase EthA)
Mixed, incl. Rubber oxygenase Lcp-like, and Tetracyclin repressor SlmA-like, C-terminal domain: AJR18350.1 (Hypothetical protein); AJR18351.1 (Transcriptional regulator, TetR family); AIY17171.1 (Hypothetical protein); AIY19315.1 (Hypothetical protein); AIY19316.1 (Transcriptional regulator); AIY20187.3 (FAD-containing monooxygenase EthA)
Mixed, incl. Flavin monooxygenase FMO, and Amidohydrolase 3: AIY18530.1 (D-aminoacylase); AIY18531.1 (Long-chain fatty-acid-CoA ligase, Mycobacterial subgroup FadD17); AIY18532.2 (Hydrolase of the alpha/beta superfamily); AIY20075.2 (Transcriptional repressor EthR, TetR family); AJR18645.1 (Cyclohexanone monooxygenase)
Mixed, incl. Carboxymuconolactone decarboxylase-like, and ER-bound oxygenase mpaB/mpaB/Rubber oxygenase, catalytic domain: AIY17321.1 (Transcriptional regulator, TetR family); AIY17322.1 (Short chain dehydrogenase); pcaC (Hypothetical protein); AIY17948.1 (Transcriptional regulator, TetR family); AIY19980.2 (Hypothetical protein)
Mixed, incl. P-aminobenzoate N-oxygenase AurF, and Flavin-binding monooxygenase-like: AJR18766.1 (Hypothetical protein); AIY19152.1 (Putative integral membrane protein); AIY19153.2 (Putative transmembrane protein); AIY19155.1 (Transcriptional regulator, TetR family); AIY19156.1 (Monooxygenase, flavin-binding family)
Mostly uncharacterized, incl. Glycosyl transferases group 1, and MarR family: AIY16182.2 (Hypothetical protein); AIY17337.2 (Putative glycosyl transferase); AIY17338.1 (Putative methyltransferase); AJR18384.1 (Prenyltransferase); AIY19894.2 (Putative secreted protein); AIY18910.1 (Glycosyl transferase, group 1); AIY18911.1 (Hypothetical protein); AIY19157.1 (Carbon monoxide dehydrogenase E protein); AIY19158.1 (MoxR-like ATPase); AIY19159.1 (Hypothetical protein); AIY19160.1 (Hypothetical protein); AIY20169.2 (Hypothetical protein); AIY19161.2 (Hypothetical protein); AIY19162.1 (Hypothetical protein); AJR18767.1 (Putative MFS-type efflux protein); AIY20170.2 (Transcriptional regulator, TetR family)
Mixed, incl. Methyltransferase domain, and Six-hairpin glycosidase-like superfamily: AIY17337.2 (Putative glycosyl transferase); AIY17338.1 (Putative methyltransferase); AJR18384.1 (Prenyltransferase); AIY19894.2 (Putative secreted protein); AIY18910.1 (Glycosyl transferase, group 1); AIY18911.1 (Hypothetical protein)
Mixed, incl. MarR family, and DNA topoisomerase type I (single strand cut, ATP-independent) activity: AIY16182.2 (Hypothetical protein); AIY20169.2 (Hypothetical protein); AIY19161.2 (Hypothetical protein); AIY19162.1 (Hypothetical protein); AJR18767.1 (Putative MFS-type efflux protein); AIY20170.2 (Transcriptional regulator, TetR family)
Mostly uncharacterized, incl. Ubiquinone and other terpenoid-quinone biosynthesis, and Siderophore metabolic process: AJR18011.1 (Protein-N(5)-glutamine methyltransferase PrmC, methylates polypeptide ); AJR18012.1 (Pyridoxal-dependent decarboxylase); AIY15767.1 (Siderophore biosynthesis protein, monooxygenase); AIY15768.1 (Desferrioxamine E biosynthesis protein DesD, Siderophore synthetase su); AIY15769.1 (Penicillin amidase family protein); AIY15770.1 (Acetyltransferase); menB (Naphthoate synthase); AIY16091.1 (Na+/solute symporter); AIY16092.1 (Hypothetical protein); menA (1,4-dihydroxy-2-naphthoate polyprenyltransferase); AIY16094.1 (Putative membrane transport protein); AIY19699.2 (Putative membrane transport protein); AJR18094.1 (O-succinylbenzoic acid--CoA ligase); menC_1 (O-succinylbenzoate synthase); menD (2-succinyl-5-enolpyruvyl-6-hydroxy-3- cyclohexene-1-carboxylic-acid sy); AIY16096.1 (Hypothetical protein); AIY16097.1 (Hypothetical protein); AIY16098.1 (Hypothetical protein); menG (2-heptaprenyl-1,4-naphthoquinone methyltransferase MenG); AIY16795.1 (Transcriptional regulator, MarR family); AIY16796.1 (GCN5-related N-acetyltransferase); AJR18249.1 (Hypothetical protein); AIY17243.2 (ComA operon protein 2); AIY17520.1 (Palmitoyl-CoA hydrolase); AIY18128.1 (Hypothetical protein); AIY18609.1 (GCN5-related N-acetyltransferase); AIY18610.1 (Hypothetical protein); AJR18732.1 (Membrane transport protein); AIY19106.1 (Nucleoside-diphosphate-sugar epimerase); AIY19107.1 (Hypothetical protein); AIY20158.2 (Hypothetical protein); AIY19108.2 (Hypothetical protein); AIY19109.1 (RNA polymerase ECF sigma factor); AIY19110.1 (acetoacetyl-CoA synthetase, Mycobacterial subgroup fadD35); AIY19111.1 (Iron-sulfur-binding reductase); AJR18756.1 (Sphingolipid ceramide N-deacylase); AJR18757.1 (Putative metallopeptidase); AIY19112.1 (Hypothetical protein); AIY19213.1 (Transcriptional regulator, PadR family); AIY20191.2 (Hypothetical protein); AIY19338.1 (Hypothetical protein)
Mixed, incl. Menaquinone metabolic process, and Siderophore metabolic process: AJR18011.1 (Protein-N(5)-glutamine methyltransferase PrmC, methylates polypeptide ); AJR18012.1 (Pyridoxal-dependent decarboxylase); AIY15767.1 (Siderophore biosynthesis protein, monooxygenase); AIY15768.1 (Desferrioxamine E biosynthesis protein DesD, Siderophore synthetase su); AIY15769.1 (Penicillin amidase family protein); AIY15770.1 (Acetyltransferase); menB (Naphthoate synthase); AIY16091.1 (Na+/solute symporter); AIY16092.1 (Hypothetical protein); menA (1,4-dihydroxy-2-naphthoate polyprenyltransferase); AIY16094.1 (Putative membrane transport protein); AIY19699.2 (Putative membrane transport protein); AJR18094.1 (O-succinylbenzoic acid--CoA ligase); menC_1 (O-succinylbenzoate synthase); menD (2-succinyl-5-enolpyruvyl-6-hydroxy-3- cyclohexene-1-carboxylic-acid sy); AIY16096.1 (Hypothetical protein); AIY16097.1 (Hypothetical protein); AIY16098.1 (Hypothetical protein); menG (2-heptaprenyl-1,4-naphthoquinone methyltransferase MenG); AIY17243.2 (ComA operon protein 2); AIY17520.1 (Palmitoyl-CoA hydrolase); AIY18128.1 (Hypothetical protein); AIY18609.1 (GCN5-related N-acetyltransferase); AIY18610.1 (Hypothetical protein); AJR18732.1 (Membrane transport protein); AIY19213.1 (Transcriptional regulator, PadR family)
Mixed, incl. Menaquinone metabolic process, and Sodium: menB (Naphthoate synthase); AIY16091.1 (Na+/solute symporter); AIY16092.1 (Hypothetical protein); menA (1,4-dihydroxy-2-naphthoate polyprenyltransferase); AIY16094.1 (Putative membrane transport protein); AIY19699.2 (Putative membrane transport protein); AJR18094.1 (O-succinylbenzoic acid--CoA ligase); menC_1 (O-succinylbenzoate synthase); menD (2-succinyl-5-enolpyruvyl-6-hydroxy-3- cyclohexene-1-carboxylic-acid sy); AIY16096.1 (Hypothetical protein); AIY16097.1 (Hypothetical protein); AIY16098.1 (Hypothetical protein); menG (2-heptaprenyl-1,4-naphthoquinone methyltransferase MenG); AIY17243.2 (ComA operon protein 2); AIY17520.1 (Palmitoyl-CoA hydrolase); AIY18128.1 (Hypothetical protein); AJR18732.1 (Membrane transport protein); AIY19213.1 (Transcriptional regulator, PadR family)
Menaquinone metabolic process, and Sodium: menB (Naphthoate synthase); menA (1,4-dihydroxy-2-naphthoate polyprenyltransferase); AJR18094.1 (O-succinylbenzoic acid--CoA ligase); menC_1 (O-succinylbenzoate synthase); menD (2-succinyl-5-enolpyruvyl-6-hydroxy-3- cyclohexene-1-carboxylic-acid sy); AIY16096.1 (Hypothetical protein); AIY16097.1 (Hypothetical protein); AIY16098.1 (Hypothetical protein); menG (2-heptaprenyl-1,4-naphthoquinone methyltransferase MenG); AIY17243.2 (ComA operon protein 2)
Menaquinone metabolic process, and Sodium: AJR18094.1 (O-succinylbenzoic acid--CoA ligase); menC_1 (O-succinylbenzoate synthase); menD (2-succinyl-5-enolpyruvyl-6-hydroxy-3- cyclohexene-1-carboxylic-acid sy); AIY16096.1 (Hypothetical protein); AIY16097.1 (Hypothetical protein)
Mixed, incl. BAAT/Acyl-CoA thioester hydrolase C-terminal, and Transcription regulator PadR, N-terminal: AIY16094.1 (Putative membrane transport protein); AIY19699.2 (Putative membrane transport protein); AIY17520.1 (Palmitoyl-CoA hydrolase); AIY18128.1 (Hypothetical protein); AJR18732.1 (Membrane transport protein); AIY19213.1 (Transcriptional regulator, PadR family)
Succinate-semialdehyde dehydrogenase [NADP(+)] GABD/Sad-like, and Gamma-aminobutyric acid metabolic process: AIY16296.1 (Aldehyde dehydrogenase); gabD2_1 (Aldehyde dehydrogenase); gabT (Gamma-aminobutyrate:alpha-ketoglutarate aminotransferase); AIY19195.2 (2,4-dihydroxyhept-2-ene-1,7-dioic acid aldolase); AIY19485.1 (Aldehyde dehydrogenase)
Siderophore metabolic process, and Calcium: AJR18012.1 (Pyridoxal-dependent decarboxylase); AIY15767.1 (Siderophore biosynthesis protein, monooxygenase); AIY15768.1 (Desferrioxamine E biosynthesis protein DesD, Siderophore synthetase su); AIY15769.1 (Penicillin amidase family protein); AIY15770.1 (Acetyltransferase)
Mostly uncharacterized, incl. PASTA domain, and Ribbon-helix-helix: AIY16795.1 (Transcriptional regulator, MarR family); AIY16796.1 (GCN5-related N-acetyltransferase); AJR18249.1 (Hypothetical protein); AIY19106.1 (Nucleoside-diphosphate-sugar epimerase); AIY19107.1 (Hypothetical protein); AIY20158.2 (Hypothetical protein); AIY19108.2 (Hypothetical protein); AIY19109.1 (RNA polymerase ECF sigma factor); AIY19110.1 (acetoacetyl-CoA synthetase, Mycobacterial subgroup fadD35); AIY19111.1 (Iron-sulfur-binding reductase); AJR18756.1 (Sphingolipid ceramide N-deacylase); AJR18757.1 (Putative metallopeptidase); AIY19112.1 (Hypothetical protein); AIY20191.2 (Hypothetical protein); AIY19338.1 (Hypothetical protein)
Mixed, incl. PASTA domain, and Ribbon-helix-helix: AIY19107.1 (Hypothetical protein); AIY20158.2 (Hypothetical protein); AIY19108.2 (Hypothetical protein); AIY19109.1 (RNA polymerase ECF sigma factor); AIY19110.1 (acetoacetyl-CoA synthetase, Mycobacterial subgroup fadD35); AIY19111.1 (Iron-sulfur-binding reductase)
Mixed, incl. Thioesterase-like superfamily, and Acetyltransferase (GNAT) family: AIY16795.1 (Transcriptional regulator, MarR family); AIY16796.1 (GCN5-related N-acetyltransferase); AJR18249.1 (Hypothetical protein); AIY20191.2 (Hypothetical protein); AIY19338.1 (Hypothetical protein)
Mostly uncharacterized, incl. Lactose permease-like, and Glutamate catabolic process: AJR18396.1 (Hypothetical protein); AJR18492.1 (Hypothetical protein); AIY17426.1 (Beta-lactamase); AIY17427.1 (TesB-like acyl-CoA thioesterase 4); AJR18456.1 (Hypothetical protein); AIY19966.1 (Putative GPH family sugar transporter); AIY17871.2 (Histone acetyltransferase HPA2-related acetyltransferase); AIY17875.1 (Transcriptional regulator, TetR family); paaG_6 (Enoyl-CoA hydratase); AIY17877.1 (Hypothetical protein); AIY18497.1 (Transcriptional regulator, TetR family); AIY18498.1 (Nucleoside-diphosphate-sugar epimerase); AJR18671.1 (Polyhydroxyalkanoic acid synthase); AIY18718.1 (Putative GPH family sugar transporter); AIY18719.1 (Pyridoxal-dependent decarboxylase); ung (Uracil-DNA glycosylase, family 1); AIY20099.2 (Hypothetical protein); AIY20164.2 (Transcriptional regulator, AraC family); AIY19137.1 (Nitrilotriacetate monooxygenase component B); AIY19138.1 (4-hydroxyphenylacetate 3-monooxygenase)
Mixed, incl. Lactose permease-like, and Glutamate catabolic process: AJR18456.1 (Hypothetical protein); AIY19966.1 (Putative GPH family sugar transporter); AIY17871.2 (Histone acetyltransferase HPA2-related acetyltransferase); AIY18497.1 (Transcriptional regulator, TetR family); AIY18498.1 (Nucleoside-diphosphate-sugar epimerase); AJR18671.1 (Polyhydroxyalkanoic acid synthase); AIY18718.1 (Putative GPH family sugar transporter); AIY18719.1 (Pyridoxal-dependent decarboxylase); ung (Uracil-DNA glycosylase, family 1); AIY20099.2 (Hypothetical protein); AIY20164.2 (Transcriptional regulator, AraC family); AIY19137.1 (Nitrilotriacetate monooxygenase component B); AIY19138.1 (4-hydroxyphenylacetate 3-monooxygenase)
Mixed, incl. Lactose permease-like, and Glutamate catabolic process: AJR18671.1 (Polyhydroxyalkanoic acid synthase); AIY18718.1 (Putative GPH family sugar transporter); AIY18719.1 (Pyridoxal-dependent decarboxylase); ung (Uracil-DNA glycosylase, family 1); AIY20099.2 (Hypothetical protein)
Mixed, incl. Protein of unknown function DUF4232, and Oxidoreductase activity, acting on paired donors, with incorporation or reduction of molecular oxygen, reduced flavin or flavoprotein as one donor, and incorporation of one atom of oxygen: AJR18456.1 (Hypothetical protein); AIY18497.1 (Transcriptional regulator, TetR family); AIY18498.1 (Nucleoside-diphosphate-sugar epimerase); AIY20164.2 (Transcriptional regulator, AraC family); AIY19137.1 (Nitrilotriacetate monooxygenase component B); AIY19138.1 (4-hydroxyphenylacetate 3-monooxygenase)
Mixed, incl. Exodeoxyribonuclease III activity, and Thioesterase-like superfamily: AJR18396.1 (Hypothetical protein); AJR18492.1 (Hypothetical protein); AIY17426.1 (Beta-lactamase); AIY17427.1 (TesB-like acyl-CoA thioesterase 4); AIY17875.1 (Transcriptional regulator, TetR family); paaG_6 (Enoyl-CoA hydratase); AIY17877.1 (Hypothetical protein)
Mostly uncharacterized, incl. ER-bound oxygenase mpaB/mpaB/Rubber oxygenase, catalytic domain, and Pentose phosphate pathway: AIY15572.2 (6-phosphogluconate dehydrogenase, decarboxylating); AIY19621.1 (Putative MerR-family transcriptional regulator); AIY15932.1 (Transcriptional regulator, MarR family); AIY16009.1 (L-aspartate oxidase); AIY16010.2 (NADH:flavin oxidoreductase, Old Yellow Enzyme family); AIY16404.1 (Putative mutT-like protein); AIY16405.1 (Hypothetical protein); AIY16406.2 (Gluconokinase); AIY16407.1 (Gluconate transporter family protein); AIY16409.2 (Hemerythrin HHE cation binding domain protein); AIY16410.1 (Hypothetical protein); AIY16423.1 (G:T/U mismatch-specific uracil/thymine DNA-glycosylase); AIY16424.1 (Type III restriction-modification system methylation subunit); AJR18327.1 (Hypothetical protein); AJR18328.1 (Hypothetical protein); AIY17047.1 (Transcriptional regulator, TetR family); AIY17048.1 (Integral membrane protein); AJR18367.1 (Hypothetical protein); AIY18499.1 (Hypothetical protein); AJR18639.1 (Transcriptional regulator, TetR family); AIY18500.1 (Putative flavin binding monooxygenase); AIY18998.2 (Hypothetical protein); AIY19479.1 (Hypothetical protein); AIY19480.1 (Hypothetical protein); AIY19481.1 (Transcriptional regulator, TetR family); AIY19482.1 (GCN5-related N-acetyltransferase); AIY19483.1 (Hypothetical protein)
Oxidoreductase activity, acting on the aldehyde or oxo group of donors, disulfide as acceptor, and Biotin-requiring enzyme: AIY15902.2 (Pyruvate carboxylase); AIY15958.1 (Dihydrolipoamide acetyltransferase component of pyruvate dehydrogenase); aceE (Pyruvate dehydrogenase E1 component); AIY19850.2 (Dihydrolipoamide succinyltransferase component (E2) of 2-oxoglutarate ); AIY17700.1 (PF00070 family, FAD-dependent NAD(P)-disulfide oxidoreductase); AIY17847.1 (Dihydrolipoamide acyltransferase component of branched-chain alpha-ket); AIY20000.2 (Pyruvate dehydrogenase E1 component); AIY18080.1 (Dihydrolipoamide acyltransferase component of branched-chain alpha-ket); AJR18541.1 (Acetoin dehydrogenase E1 component alpha-subunit); AIY18081.1 (Pyruvate dehydrogenase E1 component beta subunit); AIY18082.1 (Dihydrolipoamide succinyltransferase component (E2) of 2-oxoglutarate ); AIY18514.1 (Dihydrolipoamide dehydrogenase); lpdA (Dihydrolipoamide dehydrogenase); AIY19115.1 (Dihydrolipoamide acetyltransferase component of pyruvate dehydrogenase); AIY19116.1 (Pyruvate dehydrogenase E1 component beta subunit); pdhA (Pyruvate dehydrogenase E1 component alpha subunit); pckG (Phosphoenolpyruvate carboxykinase [GTP]); AIY19281.1 (Dihydrolipoamide acetyltransferase component of pyruvate dehydrogenase); AIY19282.1 (Branched-chain alpha-keto acid dehydrogenase, E1 component, alpha subu)
Mostly uncharacterized, incl. ER-bound oxygenase mpaB/mpaB/Rubber oxygenase, catalytic domain, and Heme catabolic process: AIY19621.1 (Putative MerR-family transcriptional regulator); AIY15932.1 (Transcriptional regulator, MarR family); AIY16009.1 (L-aspartate oxidase); AIY16010.2 (NADH:flavin oxidoreductase, Old Yellow Enzyme family); AIY16423.1 (G:T/U mismatch-specific uracil/thymine DNA-glycosylase); AIY16424.1 (Type III restriction-modification system methylation subunit); AJR18327.1 (Hypothetical protein); AJR18328.1 (Hypothetical protein); AIY17047.1 (Transcriptional regulator, TetR family); AIY17048.1 (Integral membrane protein); AJR18367.1 (Hypothetical protein); AIY18499.1 (Hypothetical protein); AJR18639.1 (Transcriptional regulator, TetR family); AIY18500.1 (Putative flavin binding monooxygenase); AIY18998.2 (Hypothetical protein); AIY19479.1 (Hypothetical protein); AIY19480.1 (Hypothetical protein); AIY19481.1 (Transcriptional regulator, TetR family); AIY19482.1 (GCN5-related N-acetyltransferase); AIY19483.1 (Hypothetical protein)
Mostly uncharacterized, incl. Heme catabolic process, and Acetoacetate decarboxylase: AIY19621.1 (Putative MerR-family transcriptional regulator); AIY15932.1 (Transcriptional regulator, MarR family); AJR18327.1 (Hypothetical protein); AJR18328.1 (Hypothetical protein); AIY17047.1 (Transcriptional regulator, TetR family); AIY17048.1 (Integral membrane protein); AIY18499.1 (Hypothetical protein); AJR18639.1 (Transcriptional regulator, TetR family); AIY18500.1 (Putative flavin binding monooxygenase); AIY18998.2 (Hypothetical protein); AIY19479.1 (Hypothetical protein); AIY19480.1 (Hypothetical protein); AIY19481.1 (Transcriptional regulator, TetR family); AIY19482.1 (GCN5-related N-acetyltransferase); AIY19483.1 (Hypothetical protein)
Mixed, incl. Acetoacetate decarboxylase, and P-aminobenzoate N-oxygenase AurF: AIY19621.1 (Putative MerR-family transcriptional regulator); AJR18327.1 (Hypothetical protein); AJR18328.1 (Hypothetical protein); AIY17047.1 (Transcriptional regulator, TetR family); AIY17048.1 (Integral membrane protein); AIY18499.1 (Hypothetical protein); AJR18639.1 (Transcriptional regulator, TetR family); AIY18500.1 (Putative flavin binding monooxygenase)
2-oxoacid dehydrogenase acyltransferase, catalytic domain, and Pyridine nucleotide-disulphide oxidoreductase, class I: AIY19850.2 (Dihydrolipoamide succinyltransferase component (E2) of 2-oxoglutarate ); AIY17700.1 (PF00070 family, FAD-dependent NAD(P)-disulfide oxidoreductase); AIY17847.1 (Dihydrolipoamide acyltransferase component of branched-chain alpha-ket); AIY18080.1 (Dihydrolipoamide acyltransferase component of branched-chain alpha-ket); AJR18541.1 (Acetoin dehydrogenase E1 component alpha-subunit); AIY18081.1 (Pyruvate dehydrogenase E1 component beta subunit); AIY18082.1 (Dihydrolipoamide succinyltransferase component (E2) of 2-oxoglutarate ); AIY18514.1 (Dihydrolipoamide dehydrogenase); lpdA (Dihydrolipoamide dehydrogenase); AIY19281.1 (Dihydrolipoamide acetyltransferase component of pyruvate dehydrogenase); AIY19282.1 (Branched-chain alpha-keto acid dehydrogenase, E1 component, alpha subu)
2-oxoacid dehydrogenase acyltransferase, catalytic domain, and Pyridine nucleotide-disulphide oxidoreductase, class I: AIY19850.2 (Dihydrolipoamide succinyltransferase component (E2) of 2-oxoglutarate ); AIY17847.1 (Dihydrolipoamide acyltransferase component of branched-chain alpha-ket); AIY18514.1 (Dihydrolipoamide dehydrogenase); lpdA (Dihydrolipoamide dehydrogenase); AIY19281.1 (Dihydrolipoamide acetyltransferase component of pyruvate dehydrogenase); AIY19282.1 (Branched-chain alpha-keto acid dehydrogenase, E1 component, alpha subu)
Mixed, incl. Acetyltransferase (GNAT) domain, and ER-bound oxygenase mpaB/mpaB/Rubber oxygenase, catalytic domain: AIY19479.1 (Hypothetical protein); AIY19480.1 (Hypothetical protein); AIY19481.1 (Transcriptional regulator, TetR family); AIY19482.1 (GCN5-related N-acetyltransferase); AIY19483.1 (Hypothetical protein)
Mixed, incl. Mismatch base pair DNA N-glycosylase activity, and Triglyceride catabolic process: AIY16009.1 (L-aspartate oxidase); AIY16010.2 (NADH:flavin oxidoreductase, Old Yellow Enzyme family); AIY16423.1 (G:T/U mismatch-specific uracil/thymine DNA-glycosylase); AIY16424.1 (Type III restriction-modification system methylation subunit); AJR18367.1 (Hypothetical protein)
